A KEGG organism pathway
Organism: Methanonatronarchaeum sp. AMET-Sl (Prokaryotes > Archaea > Methanobacteriota > Methanonatronarchaeum)
Projected from a reference pathway through KEGG orthologs, so not all of it need apply to this organism.

## Interactions and regulation (reference wiring, genes placed by orthology)
- Orthophosphate is linked to the complex of pstB + pstA + pstC + QEN48_07475 [pstS] (relation type not given).
- Tungstate is linked to the complex of QEN48_02065 [tupC] + QEN48_02060 [tupB] + QEN48_02055 [tupA] (relation type not given).
- Alkanesulfonate is linked to the complex of QEN48_05120 [ssuB] + QEN48_05115 [ssuC] + QEN48_05105 [ssuA]/QEN48_07435 [ssuA] (relation type not given).
- Lipo-oligosaccharide is linked to QEN48_02280 [nodJ] (relation type not given).
- Heme is linked to the complex of QEN48_00230 [ccmB] + QEN48_00225 [ccmC] (relation type not given).
- Zinc cation is linked to the complex of QEN48_00670 [znuC] + QEN48_00665 [znuB] (relation type not given).
- Cobalt ion is linked to the complex of cbiQ + QEN48_02645 [cbiM] + QEN48_02655 [cbiO] (relation type not given).
- Nickel is linked to the complex of cbiQ + QEN48_02645 [cbiM] + QEN48_02655 [cbiO] (relation type not given).

## Genes
- QEN48_02055: substrate-binding domain-containing protein [K05772]
- QEN48_02060: ABC transporter permease [K05773]
- QEN48_02065: phosphate ABC transporter ATP-binding protein [K06857; EC 7.3.2.6]
- QEN48_05105: ABC transporter substrate-binding protein [K15553]
- QEN48_07435: ABC transporter substrate-binding protein [K15553]
- QEN48_05115: ABC transporter permease [K15554]
- QEN48_05120: ABC transporter ATP-binding protein [K15555; EC 7.6.2.14]
- QEN48_07475: substrate-binding domain-containing protein [K02040]
- pstC (QEN48_07470): phosphate ABC transporter permease subunit PstC [K02037]
- pstA (QEN48_07465): phosphate ABC transporter permease PstA [K02038]
- pstB (QEN48_07460): phosphate ABC transporter ATP-binding protein PstB [K02036; EC 7.3.2.1]
- QEN48_00665: metal ABC transporter permease [K09816]
- QEN48_00670: metal ABC transporter ATP-binding protein [K09817; EC 7.2.2.20]
- QEN48_02645: CbiM family transporter [K02007]
- cbiQ (QEN48_02650): cobalt ECF transporter T component CbiQ [K02008]
- QEN48_02655: ATP-binding cassette domain-containing protein [K02006]
- QEN48_02280: ABC transporter permease [K09694]
- QEN48_00225: cytochrome c biogenesis protein [K02195]
- QEN48_00230: heme exporter protein CcmB [K02194]

Name of this pathway: ABC transporters - Methanonatronarchaeum sp. AMET-Sl
KEGG pathway meae02010
Class: Environmental Information Processing > Membrane transport
